Fructose and mannose metabolism - Parachlamydia acanthamoebae
KEGG pathway puv00051
Organism: Parachlamydia acanthamoebae (Prokaryotes > Bacteria > Chlamydiota > Parachlamydia)
Genes are placed on KEGG's reference pathway by orthology. The organism may not use every step.
Class: Metabolism > Carbohydrate metabolism

## Reactions
D-Mannose 6-phosphate <=> D-Mannose 1-phosphate (R01818, EC 5.4.2.8). Catalysed by phosphomannomutase: pgcA (PUV_08500).
D-Fructose 6-phosphate <=> D-Fructose 1,6-bisphosphate. Diphosphate + D-Fructose 6-phosphate <=> Orthophosphate + D-Fructose 1,6-bisphosphate (R00764, EC 2.7.1.90). Catalysed by diphosphate-dependent phosphofructokinase: pFP-BETA (PUV_13700).
D-Fructose 1,6-bisphosphate <=> D-Glyceraldehyde 3-phosphate. D-Fructose 1,6-bisphosphate <=> Glycerone phosphate + D-Glyceraldehyde 3-phosphate (R01068, EC 4.1.2.13). Catalysed by fructose-bisphosphate aldolase, class I: fbaB (PUV_25940).
D-Glyceraldehyde 3-phosphate <=> Glycerone phosphate (R01015, EC 5.3.1.1). Catalysed by triosephosphate isomerase (TIM): tpiA (PUV_09290).
D-Fructose 1-phosphate <=> Glycerone phosphate + D-Glyceraldehyde (R02568, EC 4.1.2.13). Catalysed by fructose-bisphosphate aldolase, class I: fbaB.
